L-methionine biosynthesis via salvage pathway in Litoreibacter ascidiaceicola

Class: Amino-acid biosynthesis. Proteins placed by automatic annotation (unreviewed entries).

Sub-pathway: S-methyl-5-thio-alpha-D-ribose 1-phosphate from S-methyl-5'-thioadenosine (phosphorylase route)
Step 1 of 1: S-methyl-5'-thioadenosine phosphorylase (EC 2.4.2.28). Genes: mtnP (SAMN05444273_103402, A0A1M4Y470)
  S-methyl-5'-thioadenosine + phosphate = 5-(methylsulfanyl)-alpha-D-ribose 1-phosphate + adenine [RHEA:11852]
